A KEGG organism pathway
Organism: Actinomyces lilanjuaniae (Prokaryotes > Bacteria > Actinomycetota > Actinomyces)
Projected from a reference pathway through KEGG orthologs, so not all of it need apply to this organism.
Only part of this genome's gene assignments is listed here.

Reactions
  D-Glucose 1-phosphate => dTDP-glucose. dTTP + D-Glucose 1-phosphate <=> Diphosphate + dTDP-glucose (R02328, EC 2.7.7.24). Catalysed by glucose-1-phosphate thymidylyltransferase: rfbA (D5R93_09935).
  dTDP-glucose => dTDP-4-oxo-6-deoxy-D-glucose. dTDP-glucose <=> dTDP-4-oxo-6-deoxy-D-glucose + H2O (R06513, EC 4.2.1.46). Catalysed by dTDP-glucose 4,6-dehydratase: rfbB (D5R93_10020).

The pathway described above: Acarbose and validamycin biosynthesis - Actinomyces lilanjuaniae
KEGG pathway alil00525
Class: Metabolism > Biosynthesis of other secondary metabolites
